EMBL GEMs Synechococcus elongatus PCC 6301: genome-scale metabolic model of Synechococcus elongatus PCC 6301
Built automatically with CarveMe from the RefSeq genome (Machado et al. 2018, PMID 30192979).

The model has 1020 reactions, 821 metabolites and 585 genes. Metabolites by compartment: cytosol 634, periplasm 116, extracellular space 71.
The model file names no subsystems; reactions are grouped by the subsystem or pathway that their identifiers have in BiGG, VMH, KEGG or MetaCyc, so a group may be only a fragment of its pathway.

Subsystems (reactions, genes):
- Cofactor and Prosthetic Group Biosynthesis: 105, 91
- Cell Envelope Biosynthesis: 92, 31
- Exchange and demand reactions: 76, 0
- Glycerophospholipid metabolism: 69, 8
- Nucleotide Salvage Pathway: 65, 44
- Transport, Inner Membrane: 60, 36
- Alternate Carbon Metabolism: 42, 37
- Transport: 40, 43
- Murein Recycling: 26, 14
- Arginine and proline metabolism: 25, 22
- Membrane Lipid Metabolism: 25, 8
- Transport, Outer Membrane Porin: 24, 0
- Purine and Pyrimidine Biosynthesis: 23, 24
- Inorganic Ion Transport and Metabolism: 23, 30
- Glycolysis / Gluconeogenesis: 23, 28
- Tyrosine, Tryptophan, and Phenylalanine Metabolism: 18, 23
- Transport, extracellular: 17, 8
- Valine, leucine, and isoleucine metabolism: 15, 10
- Lipopolysaccharide Biosynthesis / Recycling: 15, 9
- Oxidative Phosphorylation: 14, 32
- Nitrogen metabolism: 12, 8
- Methionine Metabolism: 12, 12
- Histidine metabolism: 11, 10
- Threonine and Lysine Metabolism: 11, 9
- Pentose phosphate pathway: 11, 10
- Murein Biosynthesis: 11, 3
- Folate Metabolism: 10, 10
- Cysteine Metabolism: 9, 15
- Reactions with no subsystem: 9, 8
- Pyruvate metabolism: 7, 6
- Vitamins and Cofactor Biosynthesis: 6, 4
- Glycine and Serine Metabolism: 5, 3
- Pyrimidine metabolism: 5, 5
- Glyoxylate and dicarboxylate metabolism: 5, 8
- Citric Acid Cycle: 4, 4
- Alanine and Aspartate Metabolism: 4, 4
- Methylglyoxal Metabolism: 4, 5
- Anaplerotic Reactions: 4, 4
- NAD Metabolism: 4, 4
- Riboflavin metabolism: 3, 3
- Terpenoid backbone biosynthesis: 3, 2
- Fatty Acid Metabolism: 3, 0
- Central Metabolism: 3, 7
- Glutathione metabolism: 3, 3
- Transport, Outer Membrane: 3, 0
- Amino acids and related molecules: 3, 1
- Glycerolipid metabolism: 2, 2
- Purine metabolism: 2, 1
- Nucleotide Metabolism: 2, 2
- Membrane bioenergetics: 2, 1
- Other Amino Acid Metabolism: 2, 1
- Folate biosynthesis: 2, 2
- Polyprenyl Metabolism: 2, 1
- Fructose and mannose metabolism: 2, 3
- Galactose metabolism: 2, 0
- Glutamate metabolism: 2, 4
- Sulfur metabolism: 2, 0
- Biomass and maintenance functions: 2, 4
- Gluconeogenesis: 2, 2
- Respiration: 2, 2
- Xylan Metabolism: 2, 1
- Nucleotides and nucleic acids: 1, 0
- Thiamine metabolism: 1, 1
- IMP Biosynthesis: 1, 2
- Urea cycle/amino group metabolism: 1, 1
- ATP-driven transport: 1, 0
- Putative Transporters: 1, 0
- Membrane Metabolism: 1, 0
- Glyoxylate Metabolism: 1, 1
- Hydrogen production: 1, 5
- Butanoate metabolism: 1, 2
- Glycine, serine, alanine, and threonine metabolism: 1, 1
- Energy Metabolism: 1, 0
- Starch and sucrose metabolism: 1, 1
- Photosynthesis: 1, 2
- Inositol phosphate metabolism: 1, 0
- Amino Acid Metabolism: 1, 2
- Photorespiration/Glyoxylate Degredation: 1, 1
- TCA cycle: 1, 2
- Calvin cycle/Pentose phosphate pathway: 1, 1
- Carbon fixation: 1, 2
- Nucleotides: 1, 1
- Glycogen and sucrose metabolism: 1, 1
- Oxidoreduction of electron transfer metabolites: 1, 0
- Sulfur Cysteine and methionine metabolism: 1, 1
- Lipopolysaccharide biosynthesis: 1, 1
- Cofactor and Prosthetic Group Metabolism: 1, 4
- Tryptophan metabolism: 1, 2
- Aminosugar metabolism: 1, 1

Biomass reaction Biomass reaction: 0.000215957 10-Formyltetrahydrofolate + 0.497466 L-Alanine + 0.000215957 S-Adenosyl-L-methionine + 0.286451 L-Arginine + 0.233442 L-Asparagine + 0.233442 L-Aspartate + 52.4155 ATP + 0.00504062 Calcium + 0.00504062 Chloride + 0.000557809 Coenzyme A + 9.68419e-05 Co2+ + 0.129292 CTP + 0.000686609 Cu2+ + 0.0886878 L-Cysteine + 0.0253397 DATP + 0.0261638 DCTP + 0.0261638 DGTP + 0.0253397 DTTP + 0.000215957 Flavin adenine dinucleotide oxidized + 0.00650293 Fe2+ + 0.00756142 Fe3+ + 0.254849 L-Glutamine + 0.254849 L-Glutamate + 0.59329 Glycine + 0.208303 GTP + 47.0666 H2O + 0.0917461 L-Histidine + 0.281354 L-Isoleucine + 0.189029 Potassium + 0.436303 L-Leucine + 0.332324 L-Lysine + 0.148832 L-Methionine + 0.00840103 Magnesium + 0.000215957 5,10-Methylenetetrahydrofolate + 0.000669178 Mn2+ + 9.68419e-05 Menaquinol 8 + 0.00177318 Nicotinamide adenine dinucleotide + 0.000432883 Nicotinamide adenine dinucleotide phosphate + 0.179414 L-Phenylalanine + 0.214074 L-Proline + 0.000215957 Pyridoxal 5'-phosphate + 0.000215957 Riboflavin + 0.208977 L-Serine + 0.004201 Sulfate + 0.000215957 5,6,7,8-Tetrahydrofolate + 0.000215957 Thiamine diphosphate + 0.245675 L-Threonine + 0.0550478 L-Tryptophan + 0.133541 L-Tyrosine + 0.0968419 Undecaprenyl-diphospho-N-acetylmuramoyl-(N-acetylglucosamine)-L-ala-D-glu-meso-2,6-diaminopimeloyl-D-ala-D-ala + 0.139553 UTP + 0.409798 L-Valine + 0.000330231 Zinc => 52.2462 ADP + 52.2462 H+ + 52.242 Phosphate + 0.749462 Diphosphate